Organism: Salvia bowleyana
Source: MapMan bin assignment (PLAZA 5.0)

Genes assigned to this bin (2):
- SalBow5G5426
- SalBow6G3312

MapMan bin: Cellular respiration > oxidative phosphorylation > cytochrome c reductase complex > component QCR9
Identifier: 2.4.3.8
Parent bin: Cellular respiration > oxidative phosphorylation > cytochrome c reductase complex
